One subsystem of Paraburkholderia_fungorum_MAG_02__testmultiplegenomes_RAST_fbamodel_SEED_model (TheMEMOLab/SalmonMicrobialGenomeAtlas_SMGA), a genome-scale metabolic model of Paraburkholderia fungorum: 170 reactions and 370 genes (part 1 of 3).
The model file names no subsystems; reactions are grouped by the subsystem or pathway that their identifiers have in BiGG, VMH, KEGG or MetaCyc, so a group may be only a fragment of its pathway.

reaction | equation | compartment | EC | gene rule | PMID
Transport of dicarboxylates extracellular | H+ [extracellular_0] + Fumarate [extracellular_0] <-> H+ [cytosol_0] + Fumarate [cytosol_0] | several | 2.A.56.-.- | (Paraburkholderia_fungorum_MAG_02__testmultiplegenomes.RAST.CDS.8620 or Paraburkholderia_fungorum_MAG_02__testmultiplegenomes.RAST.CDS.114 or Paraburkholderia_fungorum_MAG_02__testmultiplegenomes.RAST.CDS.4747) or (Paraburkholderia_fungorum_MAG_02__testmultiplegenomes.RAST.CDS.6364 or Paraburkholderia_fungorum_MAG_02__testmultiplegenomes.RAST.CDS.7566 or Paraburkholderia_fungorum_MAG_02__testmultiplegenomes.RAST.CDS.684) | -
nitrite transport in via proton symport reversible | H+ [extracellular_0] + Nitrite [extracellular_0] <-> H+ [cytosol_0] + Nitrite [cytosol_0] | several | - | Paraburkholderia_fungorum_MAG_02__testmultiplegenomes.RAST.CDS.768 or Paraburkholderia_fungorum_MAG_02__testmultiplegenomes.RAST.CDS.767 | -
hydrogenase (ubiquinone-8: 2 protons) (periplasm) | 2 H+ [cytosol_0] + H2 [cytosol_0] + Ubiquinone-8 [cytosol_0] -> 2 H+ [extracellular_0] + Ubiquinol-8 [cytosol_0] | several | 1.18.99.1 | Paraburkholderia_fungorum_MAG_02__testmultiplegenomes.RAST.CDS.7971 and (Paraburkholderia_fungorum_MAG_02__testmultiplegenomes.RAST.CDS.8570 or Paraburkholderia_fungorum_MAG_02__testmultiplegenomes.RAST.CDS.237 or Paraburkholderia_fungorum_MAG_02__testmultiplegenomes.RAST.CDS.2053 or Paraburkholderia_fungorum_MAG_02__testmultiplegenomes.RAST.CDS.7024 or Paraburkholderia_fungorum_MAG_02__testmultiplegenomes.RAST.CDS.664) and Paraburkholderia_fungorum_MAG_02__testmultiplegenomes.RAST.CDS.4041 | -
NAD(P) transhydrogenase (periplasm) | NADH [cytosol_0] + NADP [cytosol_0] + 2 H+ [extracellular_0] -> NAD [cytosol_0] + NADPH [cytosol_0] + 2 H+ [cytosol_0] | several | 1.6.1.1 | Paraburkholderia_fungorum_MAG_02__testmultiplegenomes.RAST.CDS.5024 or (Paraburkholderia_fungorum_MAG_02__testmultiplegenomes.RAST.CDS.5023 or Paraburkholderia_fungorum_MAG_02__testmultiplegenomes.RAST.CDS.3926) or Paraburkholderia_fungorum_MAG_02__testmultiplegenomes.RAST.CDS.5025 | -
Ammonia transport via diffusion | NH3 [extracellular_0] <-> NH3 [cytosol_0] | several | - | Paraburkholderia_fungorum_MAG_02__testmultiplegenomes.RAST.CDS.1249 or Paraburkholderia_fungorum_MAG_02__testmultiplegenomes.RAST.CDS.8611 | -
phosphate transporting ATPase | H2O [cytosol_0] + ATP [cytosol_0] + Phosphate [extracellular_0] -> ADP [cytosol_0] + 2 Phosphate [cytosol_0] + H+ [cytosol_0] | several | 3.6.3.27, 3.A.1.7.-, 7.3.2.1 | (Paraburkholderia_fungorum_MAG_02__testmultiplegenomes.RAST.CDS.5391 or Paraburkholderia_fungorum_MAG_02__testmultiplegenomes.RAST.CDS.3085) or Paraburkholderia_fungorum_MAG_02__testmultiplegenomes.RAST.CDS.3084 or Paraburkholderia_fungorum_MAG_02__testmultiplegenomes.RAST.CDS.3082 or (Paraburkholderia_fungorum_MAG_02__testmultiplegenomes.RAST.CDS.402 or Paraburkholderia_fungorum_MAG_02__testmultiplegenomes.RAST.CDS.3997) or Paraburkholderia_fungorum_MAG_02__testmultiplegenomes.RAST.CDS.3083 | -
formate dehydrogenase (quinone-8: 2 protons) | Formate [cytosol_0] + 3 H+ [cytosol_0] + Ubiquinone-8 [cytosol_0] -> CO2 [cytosol_0] + 2 H+ [extracellular_0] + Ubiquinol-8 [cytosol_0] | several | 1.2.2.1 | (Paraburkholderia_fungorum_MAG_02__testmultiplegenomes.RAST.CDS.4408 or Paraburkholderia_fungorum_MAG_02__testmultiplegenomes.RAST.CDS.4409) and Paraburkholderia_fungorum_MAG_02__testmultiplegenomes.RAST.CDS.4407 and (Paraburkholderia_fungorum_MAG_02__testmultiplegenomes.RAST.CDS.2703 or Paraburkholderia_fungorum_MAG_02__testmultiplegenomes.RAST.CDS.4406) | -
NADH dehydrogenase (ubiquinone-8 & 3.5 protons) | NADH [cytosol_0] + 4.5 H+ [cytosol_0] + Ubiquinone-8 [cytosol_0] -> NAD [cytosol_0] + 3.5 H+ [extracellular_0] + Ubiquinol-8 [cytosol_0] | several | 1.6.5.3 | Paraburkholderia_fungorum_MAG_02__testmultiplegenomes.RAST.CDS.2614 and Paraburkholderia_fungorum_MAG_02__testmultiplegenomes.RAST.CDS.2603 and Paraburkholderia_fungorum_MAG_02__testmultiplegenomes.RAST.CDS.2604 and Paraburkholderia_fungorum_MAG_02__testmultiplegenomes.RAST.CDS.2607 and Paraburkholderia_fungorum_MAG_02__testmultiplegenomes.RAST.CDS.2611 and Paraburkholderia_fungorum_MAG_02__testmultiplegenomes.RAST.CDS.2608 and (Paraburkholderia_fungorum_MAG_02__testmultiplegenomes.RAST.CDS.2602 or Paraburkholderia_fungorum_MAG_02__testmultiplegenomes.RAST.CDS.2153) and Paraburkholderia_fungorum_MAG_02__testmultiplegenomes.RAST.CDS.2613 and Paraburkholderia_fungorum_MAG_02__testmultiplegenomes.RAST.CDS.2609 and Paraburkholderia_fungorum_MAG_02__testmultiplegenomes.RAST.CDS.2601 and Paraburkholderia_fungorum_MAG_02__testmultiplegenomes.RAST.CDS.2606 and Paraburkholderia_fungorum_MAG_02__testmultiplegenomes.RAST.CDS.2605 and Paraburkholderia_fungorum_MAG_02__testmultiplegenomes.RAST.CDS.2612 and Paraburkholderia_fungorum_MAG_02__testmultiplegenomes.RAST.CDS.2610 | -
L-lactate reversible transport via proton symport | H+ [extracellular_0] + L-Lactate [extracellular_0] <-> H+ [cytosol_0] + L-Lactate [cytosol_0] | several | - | Paraburkholderia_fungorum_MAG_02__testmultiplegenomes.RAST.CDS.969 or Paraburkholderia_fungorum_MAG_02__testmultiplegenomes.RAST.CDS.2138 or Paraburkholderia_fungorum_MAG_02__testmultiplegenomes.RAST.CDS.1006 | -
Inorganic phosphate transporter | Phosphate [cytosol_0] + H+ [cytosol_0] -> Phosphate [extracellular_0] + H+ [extracellular_0] | several | 2.A.20.-.- | Paraburkholderia_fungorum_MAG_02__testmultiplegenomes.RAST.CDS.7455 or Paraburkholderia_fungorum_MAG_02__testmultiplegenomes.RAST.CDS.52 | -
Transport of a ketoglutarate extracellular | 2-Oxoglutarate [extracellular_0] + H+ [extracellular_0] <-> 2-Oxoglutarate [cytosol_0] + H+ [cytosol_0] | several | 2.A.1.6.- | Paraburkholderia_fungorum_MAG_02__testmultiplegenomes.RAST.CDS.16 | -
D glucose transport via PEP Pyr PTS | D-Glucose [extracellular_0] + Phosphoenolpyruvate [cytosol_0] -> Pyruvate [cytosol_0] + D-glucose-6-phosphate [cytosol_0] | several | - | (Paraburkholderia_fungorum_MAG_02__testmultiplegenomes.RAST.CDS.8606 or Paraburkholderia_fungorum_MAG_02__testmultiplegenomes.RAST.CDS.8574) or Paraburkholderia_fungorum_MAG_02__testmultiplegenomes.RAST.CDS.8608 or (Paraburkholderia_fungorum_MAG_02__testmultiplegenomes.RAST.CDS.8607 or Paraburkholderia_fungorum_MAG_02__testmultiplegenomes.RAST.CDS.8574) | -
salicin transport via PEP:Pyr PTS | Phosphoenolpyruvate [cytosol_0] + Salicin [extracellular_0] <-> Pyruvate [cytosol_0] + Salicin-6P [cytosol_0] | several | - | Paraburkholderia_fungorum_MAG_02__testmultiplegenomes.RAST.CDS.8606 or Paraburkholderia_fungorum_MAG_02__testmultiplegenomes.RAST.CDS.8574 | -
D-glucosamine transport via PEP:Pyr PTS | Phosphoenolpyruvate [cytosol_0] + GLUM [extracellular_0] <-> Pyruvate [cytosol_0] + D-Glucosamine phosphate [cytosol_0] | several | - | Paraburkholderia_fungorum_MAG_02__testmultiplegenomes.RAST.CDS.8606 or Paraburkholderia_fungorum_MAG_02__testmultiplegenomes.RAST.CDS.8574 | -
D-fructose transport via PEP:Pyr PTS | Phosphoenolpyruvate [cytosol_0] + D-Fructose [extracellular_0] <-> Pyruvate [cytosol_0] + D-fructose-1-phosphate [cytosol_0] | several | - | Paraburkholderia_fungorum_MAG_02__testmultiplegenomes.RAST.CDS.8574 or Paraburkholderia_fungorum_MAG_02__testmultiplegenomes.RAST.CDS.8606 | -
mannitol transport via PEP:Pyr PTS | Phosphoenolpyruvate [cytosol_0] + D-Mannitol [extracellular_0] <-> Pyruvate [cytosol_0] + D-mannitol-1-phosphate [cytosol_0] | several | - | Paraburkholderia_fungorum_MAG_02__testmultiplegenomes.RAST.CDS.8606 or Paraburkholderia_fungorum_MAG_02__testmultiplegenomes.RAST.CDS.8574 | -
maltose transport via PEP:Pyr PTS | Phosphoenolpyruvate [cytosol_0] + Maltose [extracellular_0] <-> Pyruvate [cytosol_0] + maltose-6-phosphate [cytosol_0] | several | - | Paraburkholderia_fungorum_MAG_02__testmultiplegenomes.RAST.CDS.8574 or Paraburkholderia_fungorum_MAG_02__testmultiplegenomes.RAST.CDS.8606 | -
sucrose transport via PEP:Pyr PTS | Phosphoenolpyruvate [cytosol_0] + Sucrose [extracellular_0] <-> Pyruvate [cytosol_0] + 6-Phosphosucrose [cytosol_0] | several | - | Paraburkholderia_fungorum_MAG_02__testmultiplegenomes.RAST.CDS.8574 or Paraburkholderia_fungorum_MAG_02__testmultiplegenomes.RAST.CDS.8606 | -
Galactitol transport via PEP:Pyr PTS | Phosphoenolpyruvate [cytosol_0] + Dulcose [extracellular_0] <-> Pyruvate [cytosol_0] + Galactitol 1-phosphate [cytosol_0] | several | - | Paraburkholderia_fungorum_MAG_02__testmultiplegenomes.RAST.CDS.8606 or Paraburkholderia_fungorum_MAG_02__testmultiplegenomes.RAST.CDS.8574 | -
N-Acetyl-D-glucosamine transport via PEP:Pyr PTS | Phosphoenolpyruvate [cytosol_0] + N-Acetyl-D-glucosamine [extracellular_0] <-> Pyruvate [cytosol_0] + N-Acetyl-D-glucosamine 6-phosphate [cytosol_0] | several | - | Paraburkholderia_fungorum_MAG_02__testmultiplegenomes.RAST.CDS.8574 or Paraburkholderia_fungorum_MAG_02__testmultiplegenomes.RAST.CDS.8606 | -
arbutin transport via PEP:Pyr PTS | Phosphoenolpyruvate [cytosol_0] + Ursin [extracellular_0] <-> Pyruvate [cytosol_0] + Arbutin-6P [cytosol_0] | several | - | Paraburkholderia_fungorum_MAG_02__testmultiplegenomes.RAST.CDS.8574 or Paraburkholderia_fungorum_MAG_02__testmultiplegenomes.RAST.CDS.8606 | -
D-sorbitol transport via PEP:Pyr PTS (periplasm) | Phosphoenolpyruvate [cytosol_0] + Sorbitol [extracellular_0] <-> Pyruvate [cytosol_0] + Sorbitol 6-phosphate [cytosol_0] | several | - | Paraburkholderia_fungorum_MAG_02__testmultiplegenomes.RAST.CDS.8574 or Paraburkholderia_fungorum_MAG_02__testmultiplegenomes.RAST.CDS.8606 | -
D-mannose transport via PEP:Pyr PTS | Phosphoenolpyruvate [cytosol_0] + D-Mannose [extracellular_0] <-> Pyruvate [cytosol_0] + D-mannose-6-phosphate [cytosol_0] | several | - | Paraburkholderia_fungorum_MAG_02__testmultiplegenomes.RAST.CDS.8574 or Paraburkholderia_fungorum_MAG_02__testmultiplegenomes.RAST.CDS.8606 | -
trehalose transport via PEP:Pyr PTS | Phosphoenolpyruvate [cytosol_0] + TRHL [extracellular_0] <-> Pyruvate [cytosol_0] + Trehalose 6-phosphate [cytosol_0] | several | - | Paraburkholderia_fungorum_MAG_02__testmultiplegenomes.RAST.CDS.8606 or Paraburkholderia_fungorum_MAG_02__testmultiplegenomes.RAST.CDS.8574 | -
nitrate transport in via proton symport | H+ [extracellular_0] + Nitrate [extracellular_0] -> H+ [cytosol_0] + Nitrate [cytosol_0] | several | - | Paraburkholderia_fungorum_MAG_02__testmultiplegenomes.RAST.CDS.768 or Paraburkholderia_fungorum_MAG_02__testmultiplegenomes.RAST.CDS.767 | -
Nitrate reductase (Menaquinol-8) (periplasm) | 2 H+ [cytosol_0] + Nitrate [cytosol_0] + Menaquinol 8 [cytosol_0] -> H2O [cytosol_0] + 2 H+ [extracellular_0] + Nitrite [cytosol_0] + Menaquinone 8 [cytosol_0] | several | - | Paraburkholderia_fungorum_MAG_02__testmultiplegenomes.RAST.CDS.769 and Paraburkholderia_fungorum_MAG_02__testmultiplegenomes.RAST.CDS.772 and Paraburkholderia_fungorum_MAG_02__testmultiplegenomes.RAST.CDS.770 and Paraburkholderia_fungorum_MAG_02__testmultiplegenomes.RAST.CDS.771 | -
Nitrate reductase (Ubiquinol-8) (periplasm) | 2 H+ [cytosol_0] + Nitrate [cytosol_0] + Ubiquinol-8 [cytosol_0] -> H2O [cytosol_0] + 2 H+ [extracellular_0] + Nitrite [cytosol_0] + Ubiquinone-8 [cytosol_0] | several | 1.7.99.4 | Paraburkholderia_fungorum_MAG_02__testmultiplegenomes.RAST.CDS.769 and Paraburkholderia_fungorum_MAG_02__testmultiplegenomes.RAST.CDS.772 and Paraburkholderia_fungorum_MAG_02__testmultiplegenomes.RAST.CDS.770 and Paraburkholderia_fungorum_MAG_02__testmultiplegenomes.RAST.CDS.771 | -
Nitrate reductase cytochrome-c type (2 protons translocated) | 3 H+ [extracellular_0] + Nitrate [cytosol_0] + Cytochrome-C-red [cytosol_0] -> H2O [cytosol_0] + Nitrite [cytosol_0] + Cytochrome-C-ox [cytosol_0] | several | - | Paraburkholderia_fungorum_MAG_02__testmultiplegenomes.RAST.CDS.770 or Paraburkholderia_fungorum_MAG_02__testmultiplegenomes.RAST.CDS.771 or Paraburkholderia_fungorum_MAG_02__testmultiplegenomes.RAST.CDS.772 or Paraburkholderia_fungorum_MAG_02__testmultiplegenomes.RAST.CDS.769 | -
phosphate transport inout via three Na plus symporter | Phosphate [extracellular_0] + 3 Na+ [extracellular_0] -> Phosphate [cytosol_0] + 3 Na+ [cytosol_0] | several | 2.A.58.-.- | Paraburkholderia_fungorum_MAG_02__testmultiplegenomes.RAST.CDS.8629 | -
O2 transport via diffusion | O2 [extracellular_0] -> O2 [cytosol_0] | several | - | unknown gene | -
CO2 transporter via diffusion | CO2 [extracellular_0] <-> CO2 [cytosol_0] | several | - | unknown gene | -
Methane Transport | Methane [extracellular_0] <-> Methane [cytosol_0] | several | - | unknown gene | -
Proton sodium antiport | 2 H+ [cytosol_0] + Na+ [extracellular_0] <-> 2 H+ [extracellular_0] + Na+ [cytosol_0] | several | - | Paraburkholderia_fungorum_MAG_02__testmultiplegenomes.RAST.CDS.165 or Paraburkholderia_fungorum_MAG_02__testmultiplegenomes.RAST.CDS.3155 or Paraburkholderia_fungorum_MAG_02__testmultiplegenomes.RAST.CDS.56 or Paraburkholderia_fungorum_MAG_02__testmultiplegenomes.RAST.CDS.7350 or Paraburkholderia_fungorum_MAG_02__testmultiplegenomes.RAST.CDS.1002 or Paraburkholderia_fungorum_MAG_02__testmultiplegenomes.RAST.CDS.5269 or Paraburkholderia_fungorum_MAG_02__testmultiplegenomes.RAST.CDS.5269 or Paraburkholderia_fungorum_MAG_02__testmultiplegenomes.RAST.CDS.6210 or Paraburkholderia_fungorum_MAG_02__testmultiplegenomes.RAST.CDS.5603 or Paraburkholderia_fungorum_MAG_02__testmultiplegenomes.RAST.CDS.5789 or (Paraburkholderia_fungorum_MAG_02__testmultiplegenomes.RAST.CDS.6191 or Paraburkholderia_fungorum_MAG_02__testmultiplegenomes.RAST.CDS.7333) | -
hydrogen transport via diffusion (extracellular to periplasm) | H2 [cytosol_0] <-> H2 [extracellular_0] | several | - | unknown gene | -
H2Ot5 | H2O [extracellular_0] <-> H2O [cytosol_0] | several | - | Paraburkholderia_fungorum_MAG_02__testmultiplegenomes.RAST.CDS.5496 or Paraburkholderia_fungorum_MAG_02__testmultiplegenomes.RAST.CDS.6429 | -
ornithine transport via ABC system | H2O [cytosol_0] + ATP [cytosol_0] + Ornithine [extracellular_0] -> ADP [cytosol_0] + Phosphate [cytosol_0] + Ornithine [cytosol_0] + H+ [cytosol_0] | several | 3.6.3.21 | Paraburkholderia_fungorum_MAG_02__testmultiplegenomes.RAST.CDS.642 or (Paraburkholderia_fungorum_MAG_02__testmultiplegenomes.RAST.CDS.2260 or Paraburkholderia_fungorum_MAG_02__testmultiplegenomes.RAST.CDS.3598 or Paraburkholderia_fungorum_MAG_02__testmultiplegenomes.RAST.CDS.643) or (Paraburkholderia_fungorum_MAG_02__testmultiplegenomes.RAST.CDS.2262 or Paraburkholderia_fungorum_MAG_02__testmultiplegenomes.RAST.CDS.645 or Paraburkholderia_fungorum_MAG_02__testmultiplegenomes.RAST.CDS.3596) or (Paraburkholderia_fungorum_MAG_02__testmultiplegenomes.RAST.CDS.644 or Paraburkholderia_fungorum_MAG_02__testmultiplegenomes.RAST.CDS.3597 or Paraburkholderia_fungorum_MAG_02__testmultiplegenomes.RAST.CDS.2261) | -
Urea transport via facilitate diffusion | Urea [extracellular_0] <-> Urea [cytosol_0] | several | - | Paraburkholderia_fungorum_MAG_02__testmultiplegenomes.RAST.CDS.690 | -
Transport of succinate extracellular | Succinate [extracellular_0] + H+ [extracellular_0] <-> Succinate [cytosol_0] + H+ [cytosol_0] | several | 2.A.56.-.- | (Paraburkholderia_fungorum_MAG_02__testmultiplegenomes.RAST.CDS.8620 or Paraburkholderia_fungorum_MAG_02__testmultiplegenomes.RAST.CDS.4747 or Paraburkholderia_fungorum_MAG_02__testmultiplegenomes.RAST.CDS.114) or (Paraburkholderia_fungorum_MAG_02__testmultiplegenomes.RAST.CDS.7566 or Paraburkholderia_fungorum_MAG_02__testmultiplegenomes.RAST.CDS.684 or Paraburkholderia_fungorum_MAG_02__testmultiplegenomes.RAST.CDS.6364) | -
4-Hydroxybenzoate transport via proton symport | H+ [extracellular_0] + 4-Hydroxybenzoate [extracellular_0] <-> H+ [cytosol_0] + 4-Hydroxybenzoate [cytosol_0] | several | - | Paraburkholderia_fungorum_MAG_02__testmultiplegenomes.RAST.CDS.1314 or Paraburkholderia_fungorum_MAG_02__testmultiplegenomes.RAST.CDS.6912 or Paraburkholderia_fungorum_MAG_02__testmultiplegenomes.RAST.CDS.6819 or Paraburkholderia_fungorum_MAG_02__testmultiplegenomes.RAST.CDS.6917 or Paraburkholderia_fungorum_MAG_02__testmultiplegenomes.RAST.CDS.4396 or Paraburkholderia_fungorum_MAG_02__testmultiplegenomes.RAST.CDS.6922 | -
L-methionine R-oxide transport via ABC system | H2O [cytosol_0] + ATP [cytosol_0] + L-methionine R-oxide [extracellular_0] -> ADP [cytosol_0] + Phosphate [cytosol_0] + H+ [cytosol_0] + L-methionine R-oxide [cytosol_0] | several | - | (Paraburkholderia_fungorum_MAG_02__testmultiplegenomes.RAST.CDS.5203 or Paraburkholderia_fungorum_MAG_02__testmultiplegenomes.RAST.CDS.4444) and (Paraburkholderia_fungorum_MAG_02__testmultiplegenomes.RAST.CDS.1278 or Paraburkholderia_fungorum_MAG_02__testmultiplegenomes.RAST.CDS.2352 or Paraburkholderia_fungorum_MAG_02__testmultiplegenomes.RAST.CDS.5204 or Paraburkholderia_fungorum_MAG_02__testmultiplegenomes.RAST.CDS.8579 or Paraburkholderia_fungorum_MAG_02__testmultiplegenomes.RAST.CDS.4441) | -
Lead (Pb+2) ABC transporter | H2O [cytosol_0] + ATP [cytosol_0] + Pb [cytosol_0] -> ADP [cytosol_0] + Phosphate [cytosol_0] + H+ [cytosol_0] + Pb [extracellular_0] | several | - | Paraburkholderia_fungorum_MAG_02__testmultiplegenomes.RAST.CDS.4287 or Paraburkholderia_fungorum_MAG_02__testmultiplegenomes.RAST.CDS.1962 or Paraburkholderia_fungorum_MAG_02__testmultiplegenomes.RAST.CDS.4282 or Paraburkholderia_fungorum_MAG_02__testmultiplegenomes.RAST.CDS.1410 or Paraburkholderia_fungorum_MAG_02__testmultiplegenomes.RAST.CDS.3754 or Paraburkholderia_fungorum_MAG_02__testmultiplegenomes.RAST.CDS.1411 or Paraburkholderia_fungorum_MAG_02__testmultiplegenomes.RAST.CDS.888 or Paraburkholderia_fungorum_MAG_02__testmultiplegenomes.RAST.CDS.2840 | -
D xylose transport via ABC system | H2O [cytosol_0] + ATP [cytosol_0] + Xylose [extracellular_0] -> ADP [cytosol_0] + Phosphate [cytosol_0] + H+ [cytosol_0] + Xylose [cytosol_0] | several | - | (Paraburkholderia_fungorum_MAG_02__testmultiplegenomes.RAST.CDS.6641 or Paraburkholderia_fungorum_MAG_02__testmultiplegenomes.RAST.CDS.1164) or (Paraburkholderia_fungorum_MAG_02__testmultiplegenomes.RAST.CDS.6640 or Paraburkholderia_fungorum_MAG_02__testmultiplegenomes.RAST.CDS.1165) or (Paraburkholderia_fungorum_MAG_02__testmultiplegenomes.RAST.CDS.6639 or Paraburkholderia_fungorum_MAG_02__testmultiplegenomes.RAST.CDS.1166) | -
phosphate ABC transporter permease protein | PPi [cytosol_0] + H+ [cytosol_0] -> PPi [extracellular_0] + H+ [extracellular_0] | several | - | Paraburkholderia_fungorum_MAG_02__testmultiplegenomes.RAST.CDS.7455 or Paraburkholderia_fungorum_MAG_02__testmultiplegenomes.RAST.CDS.52 | -
Cadmium translocating P type ATPase | H2O [cytosol_0] + ATP [cytosol_0] + Cd2+ [cytosol_0] -> ADP [cytosol_0] + Phosphate [cytosol_0] + H+ [cytosol_0] + Cd2+ [extracellular_0] | several | 3.6.3.3, 3.6.3.46, 3.A.3.-.- | Paraburkholderia_fungorum_MAG_02__testmultiplegenomes.RAST.CDS.4282 or Paraburkholderia_fungorum_MAG_02__testmultiplegenomes.RAST.CDS.1410 or Paraburkholderia_fungorum_MAG_02__testmultiplegenomes.RAST.CDS.3754 or Paraburkholderia_fungorum_MAG_02__testmultiplegenomes.RAST.CDS.888 or Paraburkholderia_fungorum_MAG_02__testmultiplegenomes.RAST.CDS.1411 or Paraburkholderia_fungorum_MAG_02__testmultiplegenomes.RAST.CDS.2840 or Paraburkholderia_fungorum_MAG_02__testmultiplegenomes.RAST.CDS.4287 or Paraburkholderia_fungorum_MAG_02__testmultiplegenomes.RAST.CDS.1962 | -
cadminum transport out via antiport | H+ [extracellular_0] + K+ [extracellular_0] + Cd2+ [cytosol_0] <-> H+ [cytosol_0] + K+ [cytosol_0] + Cd2+ [extracellular_0] | several | - | Paraburkholderia_fungorum_MAG_02__testmultiplegenomes.RAST.CDS.4967 or Paraburkholderia_fungorum_MAG_02__testmultiplegenomes.RAST.CDS.4331 or Paraburkholderia_fungorum_MAG_02__testmultiplegenomes.RAST.CDS.6276 or Paraburkholderia_fungorum_MAG_02__testmultiplegenomes.RAST.CDS.88 or Paraburkholderia_fungorum_MAG_02__testmultiplegenomes.RAST.CDS.7950 or Paraburkholderia_fungorum_MAG_02__testmultiplegenomes.RAST.CDS.4244 or Paraburkholderia_fungorum_MAG_02__testmultiplegenomes.RAST.CDS.2787 or Paraburkholderia_fungorum_MAG_02__testmultiplegenomes.RAST.CDS.5168 or Paraburkholderia_fungorum_MAG_02__testmultiplegenomes.RAST.CDS.4330 | -
Cob(1)alamin transport via ABC system (periplasm) | H2O [cytosol_0] + ATP [cytosol_0] + Cbl [extracellular_0] -> ADP [cytosol_0] + Phosphate [cytosol_0] + H+ [cytosol_0] + Cbl [cytosol_0] | several | 3.6.3.33 | (Paraburkholderia_fungorum_MAG_02__testmultiplegenomes.RAST.CDS.4077 and Paraburkholderia_fungorum_MAG_02__testmultiplegenomes.RAST.CDS.3506) or Paraburkholderia_fungorum_MAG_02__testmultiplegenomes.RAST.CDS.3512 | -
ATP phosphohydrolase glycerol 3 phosphate importing | H2O [cytosol_0] + ATP [cytosol_0] + Glycerol-3-phosphate [extracellular_0] -> ADP [cytosol_0] + Phosphate [cytosol_0] + H+ [cytosol_0] + Glycerol-3-phosphate [cytosol_0] | several | 3.6.3.20, 7.6.2.j | (Paraburkholderia_fungorum_MAG_02__testmultiplegenomes.RAST.CDS.965 or Paraburkholderia_fungorum_MAG_02__testmultiplegenomes.RAST.CDS.6575) or Paraburkholderia_fungorum_MAG_02__testmultiplegenomes.RAST.CDS.6578 or (Paraburkholderia_fungorum_MAG_02__testmultiplegenomes.RAST.CDS.6576 or Paraburkholderia_fungorum_MAG_02__testmultiplegenomes.RAST.CDS.2785) or (Paraburkholderia_fungorum_MAG_02__testmultiplegenomes.RAST.CDS.6577 or Paraburkholderia_fungorum_MAG_02__testmultiplegenomes.RAST.CDS.3313) | -
Urea-ABC transport | H2O [cytosol_0] + ATP [cytosol_0] + Urea [extracellular_0] -> ADP [cytosol_0] + Phosphate [cytosol_0] + H+ [cytosol_0] + Urea [cytosol_0] | several | - | (Paraburkholderia_fungorum_MAG_02__testmultiplegenomes.RAST.CDS.7093 or Paraburkholderia_fungorum_MAG_02__testmultiplegenomes.RAST.CDS.1992 or Paraburkholderia_fungorum_MAG_02__testmultiplegenomes.RAST.CDS.741 or Paraburkholderia_fungorum_MAG_02__testmultiplegenomes.RAST.CDS.2080 or Paraburkholderia_fungorum_MAG_02__testmultiplegenomes.RAST.CDS.4548 or Paraburkholderia_fungorum_MAG_02__testmultiplegenomes.RAST.CDS.1470) or (Paraburkholderia_fungorum_MAG_02__testmultiplegenomes.RAST.CDS.7091 or Paraburkholderia_fungorum_MAG_02__testmultiplegenomes.RAST.CDS.1990 or Paraburkholderia_fungorum_MAG_02__testmultiplegenomes.RAST.CDS.739 or Paraburkholderia_fungorum_MAG_02__testmultiplegenomes.RAST.CDS.4550) or (Paraburkholderia_fungorum_MAG_02__testmultiplegenomes.RAST.CDS.4547 or Paraburkholderia_fungorum_MAG_02__testmultiplegenomes.RAST.CDS.2081 or Paraburkholderia_fungorum_MAG_02__testmultiplegenomes.RAST.CDS.7094 or Paraburkholderia_fungorum_MAG_02__testmultiplegenomes.RAST.CDS.742 or Paraburkholderia_fungorum_MAG_02__testmultiplegenomes.RAST.CDS.1469) or (Paraburkholderia_fungorum_MAG_02__testmultiplegenomes.RAST.CDS.7095 or Paraburkholderia_fungorum_MAG_02__testmultiplegenomes.RAST.CDS.743) or (Paraburkholderia_fungorum_MAG_02__testmultiplegenomes.RAST.CDS.7092 or Paraburkholderia_fungorum_MAG_02__testmultiplegenomes.RAST.CDS.1991 or Paraburkholderia_fungorum_MAG_02__testmultiplegenomes.RAST.CDS.4549 or Paraburkholderia_fungorum_MAG_02__testmultiplegenomes.RAST.CDS.1471 or Paraburkholderia_fungorum_MAG_02__testmultiplegenomes.RAST.CDS.2079 or Paraburkholderia_fungorum_MAG_02__testmultiplegenomes.RAST.CDS.740) | -
calcium transport in/out via proton antiporter | Ca2+ [cytosol_0] + H+ [extracellular_0] <-> Ca2+ [extracellular_0] + H+ [cytosol_0] | several | 2.A.19.-.- | Paraburkholderia_fungorum_MAG_02__testmultiplegenomes.RAST.CDS.820 | -
nonpolar amino acid transporting ATPase | H2O [cytosol_0] + ATP [cytosol_0] + L-Leucine [extracellular_0] -> ADP [cytosol_0] + Phosphate [cytosol_0] + H+ [cytosol_0] + L-Leucine [cytosol_0] | several | 3.6.3.22 | (Paraburkholderia_fungorum_MAG_02__testmultiplegenomes.RAST.CDS.443 or Paraburkholderia_fungorum_MAG_02__testmultiplegenomes.RAST.CDS.3465) or (Paraburkholderia_fungorum_MAG_02__testmultiplegenomes.RAST.CDS.708 or Paraburkholderia_fungorum_MAG_02__testmultiplegenomes.RAST.CDS.3466) or (Paraburkholderia_fungorum_MAG_02__testmultiplegenomes.RAST.CDS.706 or Paraburkholderia_fungorum_MAG_02__testmultiplegenomes.RAST.CDS.6620) or (Paraburkholderia_fungorum_MAG_02__testmultiplegenomes.RAST.CDS.2183 or Paraburkholderia_fungorum_MAG_02__testmultiplegenomes.RAST.CDS.5432 or Paraburkholderia_fungorum_MAG_02__testmultiplegenomes.RAST.CDS.7475) or (Paraburkholderia_fungorum_MAG_02__testmultiplegenomes.RAST.CDS.7474 or Paraburkholderia_fungorum_MAG_02__testmultiplegenomes.RAST.CDS.2184 or Paraburkholderia_fungorum_MAG_02__testmultiplegenomes.RAST.CDS.5431) or (Paraburkholderia_fungorum_MAG_02__testmultiplegenomes.RAST.CDS.442 or Paraburkholderia_fungorum_MAG_02__testmultiplegenomes.RAST.CDS.3464) or (Paraburkholderia_fungorum_MAG_02__testmultiplegenomes.RAST.CDS.709 or Paraburkholderia_fungorum_MAG_02__testmultiplegenomes.RAST.CDS.2082 or Paraburkholderia_fungorum_MAG_02__testmultiplegenomes.RAST.CDS.1468 or Paraburkholderia_fungorum_MAG_02__testmultiplegenomes.RAST.CDS.3467 or Paraburkholderia_fungorum_MAG_02__testmultiplegenomes.RAST.CDS.444) | -
Branched chain amino acid:H+ symporter (Leucine) | L-Leucine [extracellular_0] + H+ [extracellular_0] <-> H+ [cytosol_0] + L-Leucine [cytosol_0] | several | - | unknown gene | -
oligopeptide transporting ATPase | H2O [cytosol_0] + ATP [cytosol_0] + Cys-Gly [extracellular_0] -> ADP [cytosol_0] + Phosphate [cytosol_0] + H+ [cytosol_0] + Cys-Gly [cytosol_0] | several | 3.6.3.23, 3.A.1.5.- | Paraburkholderia_fungorum_MAG_02__testmultiplegenomes.RAST.CDS.5569 or Paraburkholderia_fungorum_MAG_02__testmultiplegenomes.RAST.CDS.5571 or (Paraburkholderia_fungorum_MAG_02__testmultiplegenomes.RAST.CDS.5566 or Paraburkholderia_fungorum_MAG_02__testmultiplegenomes.RAST.CDS.5567) or (Paraburkholderia_fungorum_MAG_02__testmultiplegenomes.RAST.CDS.1281 or Paraburkholderia_fungorum_MAG_02__testmultiplegenomes.RAST.CDS.5568) or (Paraburkholderia_fungorum_MAG_02__testmultiplegenomes.RAST.CDS.1279 or Paraburkholderia_fungorum_MAG_02__testmultiplegenomes.RAST.CDS.5570) | -
transport of (r)-3-hydroxybutanoate [extraorganism-cytosol](passive) | (R)-3-Hydroxybutanoate [extracellular_0] <-> (R)-3-Hydroxybutanoate [cytosol_0] | several | - | Paraburkholderia_fungorum_MAG_02__testmultiplegenomes.RAST.CDS.3687 | -

Subsystem: Transport